MapMan bin: Cell division > asymmetric cell division > regulatory protein (SPCH)
Species: Beta vulgaris subsp. vulgaris
Database: MapMan bin assignment (MapMan store resource 534)
Identifier: 13.8.1
Parent bin: Cell division > asymmetric cell division

Genes assigned to this bin (1):
- bv3_052480_tozd
